Organism: Xanthomonas hyacinthi. Proteins placed by automatic annotation (unreviewed entries).

Sub-pathway: glycine from L-threonine
Step 1 of 2: L-threonine 3-dehydrogenase (EC 1.1.1.103). Genes: tdh (XhyaCFBP1156_00850, A0A2S7F2T1)
  L-threonine + NAD(+) = (2S)-2-amino-3-oxobutanoate + NADH + H(+) [RHEA:13161]
Step 2 of 2: glycine C-acetyltransferase (EC 2.3.1.29). Genes: kbl (XhyaCFBP1156_00880, A0A2S7F344)
  glycine + acetyl-CoA = (2S)-2-amino-3-oxobutanoate + CoA [RHEA:20736]

Pathway: L-threonine degradation via oxydo-reductase pathway (amino-acid degradation) in Xanthomonas hyacinthi.
